# Redox homeostasis > thiol-based redox regulation > thioredoxin reductase activities

Organism: Eucalyptus grandis
Source: MapMan bin assignment (PLAZA 5.0)

Redox homeostasis > thiol-based redox regulation > thioredoxin reductase activities > NADPH-dependent thioredoxin reductase (3):
- Eucgr.J02562
- LOC104422864 (thioredoxin reductase NTRB)
- LOC104444850 (thioredoxin reductase NTRC)

Redox homeostasis > thiol-based redox regulation > thioredoxin reductase activities > ferredoxin-dependent thioredoxin reductase (FTR) complex (3):
LOC104422586, LOC104423364, LOC104454042

Identifier: 10.4.1
Parent bin: Redox homeostasis > thiol-based redox regulation
Child terms with annotated genes: Redox homeostasis > thiol-based redox regulation > thioredoxin reductase activities > NADPH-dependent thioredoxin reductase (3); Redox homeostasis > thiol-based redox regulation > thioredoxin reductase activities > ferredoxin-dependent thioredoxin reductase (FTR) complex (3)
